Organism: Mus musculus (translated from human by orthology)
Evidence: text mining, prediction, high-throughput screens or automatic expansion of pathway diagrams; not curated as such by hand

Text-mined or predicted regulation:
- Transcription factors without a cited paper, each regulates transcription of [this gene product]: Foxj2 [ReMap, DoRothEA confidence D]; Setdb1 [ENCODE-proximal]

Target: Mboat4
Identifier: P0C7A3
Protein name: Membrane-bound ghrelin O-acyltransferase MBOAT4